# Coenzyme metabolism > chlorophyll metabolism > chlorophyll catabolism > PAO-phyllobilin pathway > pheophytin pheophorbide hydrolase *(PPH)

Organism: Solanum tuberosum
Source: MapMan bin assignment (Mercator4 v7, UniTato)

Genes assigned to this bin (1):
- Soltu.DM.01G026560

Identifier: 7.15.3.3.2
Parent bin: Coenzyme metabolism > chlorophyll metabolism > chlorophyll catabolism > PAO-phyllobilin pathway
